Organism: Mus musculus (translated from human by orthology)
Modification: cleavage

Substrates and sites (the sources may list a subunit or partner of the modifying enzyme):
1. Acan: Gln373 [HPRD; PMID 11854269]; Glu392 [SIGNOR; PMID 9202061]

Enzyme: Adamts5
Protein name: A disintegrin and metalloproteinase with thrombospondin motifs 5